Pathway: Gastric cancer - Lynx rufus (bobcat)
KEGG pathway lruf05226
Organism: Lynx rufus (bobcat) (Eukaryotes > Animals > Mammals > Carnivora)
The steps and any description are KEGG's general ones. This genome's genes are matched to them by orthology.
Class: Human Diseases > Cancer: specific types

## Interactions and regulation (reference wiring, genes placed by orthology)
  CDX2 induces expression of MUC2, CDH17, REG4 and ABCB1.
  CDX2 represses expression of SHH.
  WNT1 group (WNT1, WNT2B, WNT2, WNT3, WNT3A, WNT4, WNT5B, WNT5A, WNT6, WNT7B, WNT7A, WNT8B, WNT8A, WNT9B, WNT9A, WNT10B, WNT10A, WNT11, WNT16) activates the complex of LRP6/LRP5 + FZD7 group (FZD7, FZD1, FZD2, FZD3, FZD4, FZD8, FZD5, FZD6, FZD9, FZD10).
  FZD7 group activates DVL1/DVL2/DVL3.
  DVL1/DVL2/DVL3 binds FRAT1/FRAT2.
  DVL1/DVL2/DVL3 inhibits GSK3B.
  The complex of AXIN1/AXIN2 + APC/APC2 + GSK3B inhibits the complex of CSNK1A1 + CTNNB1 by phosphorylation.
  CTNNB1 activates TCF7 group (TCF7, TCF7L1, TCF7L2, LEF1).
  TCF7 group induces expression of MYC and CCND1.
  Retinoate/9-cis-Retinoic acid activates the complex of RARB + RXRA/RXRB/RXRG (this link is lost in the disease state).
  TP53 has lost its interaction with CDKN1A, GADD45A/GADD45B/GADD45G, BAX, BAK1, DDB2 and POLK.
  EGF activates the complex of ERBB2 + EGFR.
  The complex of ERBB2 + EGFR activates SHC1 group (SHC1, SHC2, SHC3, SHC4) and PIK3CD group (PIK3CD, PIK3CB, PIK3CA, PIK3R3, PIK3R1, PIK3R2).
  SHC1 group activates GRB2.
  GRB2 activates SOS1/SOS2.
  SOS1/SOS2 activates HRAS/KRAS/NRAS.
  HRAS/KRAS/NRAS activates ARAF/BRAF/RAF1.
  ARAF/BRAF/RAF1 activates MAP2K1/MAP2K2 by phosphorylation.
  MAP2K1/MAP2K2 activates MAPK3/MAPK1 by phosphorylation.
  PIK3CD group activates Phosphatidylinositol-3,4,5-trisphosphate.
  Phosphatidylinositol-3,4,5-trisphosphate activates AKT3/AKT2/AKT1.
  AKT3/AKT2/AKT1 indirectly activates MTOR.
  AKT3/AKT2/AKT1 inhibits TP53 by phosphorylation.
  TP53 inhibits BCL2.
  MTOR activates RPS6KB2/RPS6KB1.
  TERT activates DNA.
  TGFB1/TGFB2/TGFB3 activates the complex of TGFBR1 + TGFBR2.
  The complex of TGFBR1 + TGFBR2 has lost its interaction with SMAD2/SMAD3.
  SMAD2/SMAD3 binds SMAD4.
  SMAD2/SMAD3 induces expression of 124501072 [CDKN2B] and CDKN1A (this link is lost in the disease state).
  CDKN1B inhibits the complex of CCNE1/CCNE2 + CDK2 (this link is lost in the disease state).
  The complex of CCNE1/CCNE2 + CDK2 phosphorylates RB1.
  RB1 dissociates from E2F1/E2F2/E2F3.
  CDH1/124510785 [CDH1] binds CTNNA2/CTNNA3/CTNNA1 and JUP.
  CDH1/124510785 [CDH1] binds CTNNB1 (missing interaction).
  HGF activates MET.
  MET activates GRB2 and GAB1.
  GAB1 activates PIK3CD group.
  AKT3/AKT2/AKT1 inhibits GSK3B.
  FGF1 group (FGF1, FGF2, FGF6, FGF4, FGF3, FGF8, FGF10, FGF7, FGF16, FGF18, FGF9, FGF5, FGF20, FGF17, FGF22, FGF19, FGF21, FGF23) activates FGFR2.
  FGFR2 activates GRB2 and GAB1.
  TERT activates DNA.
  TP53 induces expression of CDKN1A, GADD45A/GADD45B/GADD45G, BAX, BAK1, DDB2 and POLK (this link is lost in the disease state).

## Genes
  WNT2B (124514758): protein Wnt-2b [K00182]
  WNT2 (124524767): protein Wnt-2 [K00182]
  WNT3 (124512838): proto-oncogene Wnt-3 [K00312]
  WNT3A (124520203): protein Wnt-3a [K00312]
  WNT4 (124514394): protein Wnt-4 [K00408]
  WNT5B (124502605): protein Wnt-5b [K00444]
  WNT5A (124524797): protein Wnt-5a [K00444]
  WNT6 (124514572): protein Wnt-6 [K00445]
  WNT7B (124501047): protein Wnt-7b [K00572]
  WNT7A (124522850): protein Wnt-7a [K00572]
  WNT8B (124506283): protein Wnt-8b [K00714]
  WNT8A (124509477): protein Wnt-8a [K00714]
  PIK3CD (124514827): phosphatidylinositol-4,5-bisphosphate 3-kinase catalytic subunit alpha/beta/delta [K00922; EC 2.7.1.153]
  PIK3CB (124525968): phosphatidylinositol-4,5-bisphosphate 3-kinase catalytic subunit alpha/beta/delta [K00922; EC 2.7.1.153]
  PIK3CA (124527077): phosphatidylinositol-4,5-bisphosphate 3-kinase catalytic subunit alpha/beta/delta [K00922; EC 2.7.1.153]
  WNT9B (124512797): protein Wnt-9b [K01064]
  WNT9A (124520256): protein Wnt-9a [K01064]
  WNT10B (124500979): protein Wnt-10b [K01357]
  WNT10A (124514501): LOW QUALITY PROTEIN: protein Wnt-10a-like [K01357]
  WNT11 (124504623): protein Wnt-11 [K01384]
  WNT16 (124523223): protein Wnt-16 [K01558]
  APC (124519809): adenomatous polyposis coli protein isoform X1 [K02085]
  APC2 (124527684): adenomatous polyposis coli protein 2-like isoform X1 [K02085]
  CTNNB1 (124526000): catenin beta 1 [K02105]
  AXIN1 (124525491): axin-1 isoform X1 [K02157]
  BAX (124510927): apoptosis regulator BAX [K02159]
  BCL2 (124517105): apoptosis regulator Bcl-2 [K02161]
  CDK2 (124502320): cyclin-dependent kinase 2 isoform X1 [K02206; EC 2.7.11.22]
  FZD2 (124522257): frizzled-2 [K02235]
  FZD3 (124520701): frizzled-3 [K02329]
  DVL1 (124514972): segment polarity protein dishevelled homolog DVL-1 isoform X1 [K02353]
  DVL2 (124519481): segment polarity protein dishevelled homolog DVL-2 isoform X1 [K02353]
  DVL3 (124526346): segment polarity protein dishevelled homolog DVL-3 [K02353]
  FZD4 (124505762): frizzled-4 [K02354]
  FZD8 (124501774): LOW QUALITY PROTEIN: frizzled-8-like [K02375]
  FZD5 (124515634): frizzled-5 [K02375]
  FZD6 (124519080): frizzled-6 [K02376]
  FZD7 (124516209): frizzled-7 [K02432]
  FZD1 (124524898): frizzled-1 [K02432]
  TCF7 (124515627): transcription factor 7 [K02620]
  PIK3R3 (124514527): phosphoinositide-3-kinase regulatory subunit alpha/beta/delta [K02649]
  PIK3R1 (124517840): phosphoinositide-3-kinase regulatory subunit alpha/beta/delta [K02649]
  PIK3R2 (124523730): phosphoinositide-3-kinase regulatory subunit alpha/beta/delta [K02649]
  HRAS (124527565): GTPase HRas [K02833]
  FZD9 (124519329): frizzled-9 [K02842]
  FZD10 (124522028): frizzled-10 [K02842]
  LRP6 (124501748): low-density lipoprotein receptor-related protein 6 [K03068]
  LRP5 (124504910): low-density lipoprotein receptor-related protein 5 [K03068]
  FRAT1 (124507027): proto-oncogene FRAT1-like [K03069]
  GSK3B (124526728): glycogen synthase kinase-3 beta isoform X1 [K03083; EC 2.7.11.26]
  FRAT2 (124507028): GSK-3-binding protein FRAT2-like [K03096]
  SOS1 (124504040): son of sevenless [K03099]
  SOS2 (124512209): son of sevenless [K03099]
  WNT1 (124501222): proto-oncogene Wnt-1 [K03209]
  POLK (124518196): DNA polymerase kappa-like isoform X1 [K03511; EC 2.7.7.7]
  EGF (124520329): epidermal growth factor [K04357]
  FGF6 (124501069): fibroblast growth factor [K04358]
  FGF4 (124504714): fibroblast growth factor [K04358]
  FGF3 (124506118): fibroblast growth factor [K04358]
  FGF8 (124506722): fibroblast growth factor [K04358]
  FGF10 (124507410): fibroblast growth factor [K04358]
  FGF7 (124508605): fibroblast growth factor [K04358]
  FGF16 (124509155): fibroblast growth factor [K04358]
  FGF18 (124510046): fibroblast growth factor [K04358]
  FGF9 (124510963): fibroblast growth factor [K04358]
  FGF5 (124519959): fibroblast growth factor [K04358]
  FGF20 (124520853): fibroblast growth factor [K04358]
  FGF17 (124520903): fibroblast growth factor [K04358]
  FGF22 (124527665): fibroblast growth factor [K04358]
  EGFR (124523868): epidermal growth factor receptor isoform X1 [K04361; EC 2.7.10.1]
  GRB2 (124513422): growth factor receptor-bound protein 2 [K04364]
  BRAF (124524722): serine/threonine-protein kinase B-raf isoform X1 [K04365; EC 2.7.11.1]
  RAF1 (124523760): RAF proto-oncogene serine/threonine-protein kinase isoform X1 [K04366; EC 2.7.11.1]
  MAP2K1 (124508471): dual specificity mitogen-activated protein kinase kinase 1 [K04368; EC 2.7.12.2]
  MAP2K2 (124524782): dual specificity mitogen-activated protein kinase kinase 2 isoform X1 [K04369; EC 2.7.12.2]
  MAPK3 (124517731): mitogen-activated protein kinase 3 isoform X1 [K04371; EC 2.7.11.24]
  MAPK1 (124519861): mitogen-activated protein kinase 1 [K04371; EC 2.7.11.24]
  MYC (124507805): Myc proto-oncogene protein [K04377]
  AXIN2 (124513498): axin-2 [K04385]
  TGFBR2 (124526598): TGF-beta receptor type-2 isoform X1 [K04388; EC 2.7.11.30]
  GADD45A (124515398): growth arrest and DNA damage-inducible protein GADD45 alpha [K04402]
  GADD45B (124523614): growth arrest and DNA damage-inducible protein GADD45 beta [K04402]
  GADD45G (124524872): growth arrest and DNA damage-inducible protein GADD45 gamma [K04402]
  TP53 (124519563): cellular tumor antigen p53 isoform X1 [K04451]
  AKT3 (124510270): RAC-gamma serine/threonine-protein kinase isoform X1 [K04456; EC 2.7.11.1]
  AKT2 (124511119): RAC-beta serine/threonine-protein kinase [K04456; EC 2.7.11.1]
  AKT1 (124512474): RAC-alpha serine/threonine-protein kinase [K04456; EC 2.7.11.1]
  TCF7L1 (124503502): transcription factor 7-like 1 [K04490]
  TCF7L2 (124507146): transcription factor 7-like 2 [K04491]
  LEF1 (124520997): lymphoid enhancer-binding factor 1 [K04492]
  SMAD2 (124517096): mothers against decapentaplegic homolog 2 [K04500]
  SMAD4 (124516988): mothers against decapentaplegic homolog 4 [K04501]
  CCND1 (124506147): G1/S-specific cyclin-D1 [K04503]
  TGFBR1 (124502313): TGF-beta receptor type-1 isoform X1 [K04674; EC 2.7.11.30]
  124501072: cyclin-dependent kinase inhibitor 2B [K04685]
  RPS6KB2 (124505103): ribosomal protein S6 kinase beta-2 isoform X1 [K04688; EC 2.7.11.1]
  RPS6KB1 (124513164): ribosomal protein S6 kinase beta-1 isoform X1 [K04688; EC 2.7.11.1]
  ERBB2 (124513327): receptor tyrosine-protein kinase erbB-2 isoform X1 [K05083; EC 2.7.10.1]
  FGFR2 (124506756): LOW QUALITY PROTEIN: fibroblast growth factor receptor 2-like [K05093; EC 2.7.10.1]
  MET (124524670): hepatocyte growth factor receptor [K05099; EC 2.7.10.1]
  HGF (124523080): hepatocyte growth factor [K05460]
  ABCB1 (124524282): ATP-dependent translocase ABCB1 [K05658; EC 7.6.2.2]
  CDH1 (124510761): cadherin-1 [K05689]
  124510785: LOW QUALITY PROTEIN: cadherin-1-like [K05689]
  CTNNA2 (124503525): catenin alpha-2 isoform X1 [K05691]
  CTNNA3 (124505812): catenin alpha-3 [K05691]
  CTNNA1 (124516204): catenin alpha-1 [K05691]
  SHC1 (124521760): SHC-transforming protein 1 [K06279]
  RB1 (124512196): retinoblastoma-associated protein [K06618]
  E2F3 (124528848): transcription factor E2F3 [K06620]
  CDKN1B (124500999): cyclin-dependent kinase inhibitor 1B [K06624]
  CDKN1A (124528296): cyclin-dependent kinase inhibitor 1A [K06625]
  CCNE1 (124511276): G1/S-specific cyclin-E1 isoform X1 [K06626]
  CCNE2 (124518951): G1/S-specific cyclin-E2 [K06626]
  CDH17 (124519071): cadherin 17, LI cadherin [K06811]
  MTOR (124514798): serine/threonine-protein kinase mTOR [K07203; EC 2.7.11.1]
  KRAS (124502703): GTPase KRas [K07827]
  NRAS (124516245): GTPase NRas [K07828]
  RXRA (124522367): retinoic acid receptor RXR-alpha isoform X1 [K08524]
  RXRB (124528137): retinoic acid receptor RXR-beta isoform X1 [K08525]
  RXRG (124510372): retinoic acid receptor RXR-gamma [K08526]
  RARB (124527103): retinoic acid receptor beta isoform X1 [K08528]
  MLH1 (124526785): DNA mismatch repair protein Mlh1 [K08734]
  ARAF (124509491): serine/threonine-protein kinase A-Raf [K08845; EC 2.7.11.1]
  CSNK1A1 (124521535): casein kinase I isoform X1 [K08957; EC 2.7.11.1]
  E2F2 (124515072): transcription factor E2F2 [K09389]
  GAB1 (124520705): GRB2-associated-binding protein 1 isoform X1 [K09593]
  JUP (124522235): junction plakoglobin [K10056]
  DDB2 (124504922): DNA damage-binding protein 2 isoform X1 [K10140]
  MUC2 (124527528): mucin-2 [K10955]
  TERT (124522726): LOW QUALITY PROTEIN: telomerase reverse transcriptase-like [K11126; EC 2.7.7.49]
  SHH (124523508): sonic hedgehog protein [K11988]
  TGFB1 (124511094): transforming growth factor beta-1 [K13375]
  TGFB2 (124510378): transforming growth factor beta-2 [K13376]
  TGFB3 (124512625): transforming growth factor beta-3 [K13377]
  BAK1 (124528274): Bcl-2 homologous antagonist/killer [K14021]
  SHC2 (124527699): SHC-transforming protein 2 [K17447]
  SHC3 (124524856): SHC-transforming protein 3 [K17448]
  SHC4 (124508608): SHC-transforming protein 4 [K17449]
  E2F1 (124503500): transcription factor E2F1 [K17454]
  FGF1 (124517067): fibroblast growth factor 1 [K18496]
  FGF2 (124521134): fibroblast growth factor 2 [K18497]
  CDX2 (124508574): homeobox protein CDX2 [K22234]
  REG4 (124514606): regenerating islet-derived protein 4 [K22244]
  FGF23 (124501214): fibroblast growth factor 23 [K22428]
  FGF21 (124511571): fibroblast growth factor 21 [K22429]
  FGF19 (124506117): fibroblast growth factor 19 [K22603]
  SMAD3 (124508465): mothers against decapentaplegic homolog 3 [K23605]
